Organism: Malus domestica
Source: MapMan bin assignment (PLAZA 5.0)

Genes assigned to this bin (4):
MD12G1250300 MD04G1232700 MD13G1252100 MD05G1188600

MapMan bin: Coenzyme metabolism > thiamine pyrophosphate biosynthesis > hydroxymethylpyrimidine diphosphate biosynthesis > thiamine monophosphate phosphatase (Th2)
Identifier: 7.2.1.3
Parent bin: Coenzyme metabolism > thiamine pyrophosphate biosynthesis > hydroxymethylpyrimidine diphosphate biosynthesis
